Eucgr.D02611 targets
Eucalyptus grandis, PlantRegMap

Method: promoter scan with the factor's binding motif, no further support

Genes with the motif in their promoter (455):
Eucgr.A00042, Eucgr.A00053, Eucgr.A00289, Eucgr.A00886, Eucgr.A00887, Eucgr.A00934, Eucgr.A01271, Eucgr.A01539, Eucgr.A01669, Eucgr.A01820, Eucgr.A01984, Eucgr.A02030, Eucgr.A02191, Eucgr.A02192, Eucgr.A02197, Eucgr.A02537, Eucgr.A02618, Eucgr.A02720, Eucgr.A02725, Eucgr.A02729, Eucgr.A02732, Eucgr.A02765, Eucgr.A02774, Eucgr.A02854, Eucgr.A02892,
Eucgr.A02922, Eucgr.A02960, Eucgr.B00135, Eucgr.B00237, Eucgr.B00538, Eucgr.B00692, Eucgr.B00793, Eucgr.B00943, Eucgr.B01151, Eucgr.B01155, Eucgr.B01218, Eucgr.B01229, Eucgr.B01288, Eucgr.B01348, Eucgr.B01403, Eucgr.B01476, Eucgr.B01571, Eucgr.B01744, Eucgr.B01978, Eucgr.B02074, Eucgr.B02119, Eucgr.B02160, Eucgr.B02524, Eucgr.B02569, Eucgr.B02733,
Eucgr.B02804, Eucgr.B02813, Eucgr.B02878, Eucgr.B02898, Eucgr.B03128, Eucgr.B03159, Eucgr.B03185, Eucgr.B03234, Eucgr.B03299, Eucgr.B03360, Eucgr.B03408, Eucgr.B03517, Eucgr.B03907, Eucgr.C00100, Eucgr.C00221, Eucgr.C00266, Eucgr.C00419, Eucgr.C00489, Eucgr.C00763, Eucgr.C00786, Eucgr.C00800, Eucgr.C01046, Eucgr.C01071, Eucgr.C01217, Eucgr.C01425,
Eucgr.C01427, Eucgr.C01935, Eucgr.C02016, Eucgr.C02067, Eucgr.C02151, Eucgr.C02212, Eucgr.C02389, Eucgr.C02429, Eucgr.C02437, Eucgr.C02568, Eucgr.C02617, Eucgr.C02722, Eucgr.C02781, Eucgr.C02855, Eucgr.C03119, Eucgr.C03121, Eucgr.C03337, Eucgr.C03354, Eucgr.C03403, Eucgr.C03456, Eucgr.C03486, Eucgr.C03507, Eucgr.C03521, Eucgr.C03535, Eucgr.C03536,
Eucgr.C03537, Eucgr.C03576, Eucgr.C03591, Eucgr.C03782, Eucgr.C03792, Eucgr.C03978, Eucgr.C04021, Eucgr.C04075, Eucgr.C04098, Eucgr.C04102, Eucgr.C04261, Eucgr.C04393, Eucgr.C04419, Eucgr.D00020, Eucgr.D00190, Eucgr.D00270, Eucgr.D00514, Eucgr.D00618, Eucgr.D00754, Eucgr.D01135, Eucgr.D01219, Eucgr.D01435, Eucgr.D01516, Eucgr.D01577, Eucgr.D01710,
Eucgr.D01807, Eucgr.D01856, Eucgr.D01927, Eucgr.D02044, Eucgr.D02048, Eucgr.D02077, Eucgr.D02213, Eucgr.D02280, Eucgr.D02321, Eucgr.D02453, Eucgr.D02483, Eucgr.D02485, Eucgr.D02572, Eucgr.D02602, Eucgr.D02623, Eucgr.E00015, Eucgr.E00016, Eucgr.E00028, Eucgr.E00039, Eucgr.E00055, Eucgr.E00115, Eucgr.E00128, Eucgr.E00130, Eucgr.E00201, Eucgr.E00300,
Eucgr.E00307, Eucgr.E00310, Eucgr.E00375, Eucgr.E00386, Eucgr.E00546, Eucgr.E00549, Eucgr.E00717, Eucgr.E00789, Eucgr.E00850, Eucgr.E00982, Eucgr.E00988, Eucgr.E01255, Eucgr.E01274, Eucgr.E01426, Eucgr.E01708, Eucgr.E01954, Eucgr.E02253, Eucgr.E02335, Eucgr.E02336, Eucgr.E02461, Eucgr.E02880, Eucgr.E02887, Eucgr.E03437, Eucgr.E03932, Eucgr.E04326,
Eucgr.F00020, Eucgr.F00036, Eucgr.F00108, Eucgr.F00120, Eucgr.F00216, Eucgr.F00232, Eucgr.F00236, Eucgr.F00715, Eucgr.F00979, Eucgr.F01501, Eucgr.F01567, Eucgr.F01700, Eucgr.F01749, Eucgr.F02174, Eucgr.F02639, Eucgr.F02776, Eucgr.F02790, Eucgr.F02992, Eucgr.F03147, Eucgr.F03263, Eucgr.F03571, Eucgr.F03667, Eucgr.F03712, Eucgr.F03717, Eucgr.F04116,
Eucgr.F04124, Eucgr.F04353, Eucgr.F04395, Eucgr.F04460, Eucgr.G00075, Eucgr.G00152, Eucgr.G00468, Eucgr.G00491, Eucgr.G00500, Eucgr.G00503, Eucgr.G00622, Eucgr.G00656, Eucgr.G00757, Eucgr.G00846, Eucgr.G00910, Eucgr.G01029, Eucgr.G01213, Eucgr.G01466, Eucgr.G01746, Eucgr.G01804, Eucgr.G01859, Eucgr.G01860, Eucgr.G01954, Eucgr.G02098, Eucgr.G02212,
Eucgr.G02251, Eucgr.G02325, Eucgr.G02634, Eucgr.G02721, Eucgr.G02754, Eucgr.G02881, Eucgr.G02896, Eucgr.G03025, Eucgr.G03032, Eucgr.G03059, Eucgr.G03142, Eucgr.G03169, Eucgr.G03170, Eucgr.G03209, Eucgr.G03218, Eucgr.G03332, Eucgr.H00139, Eucgr.H00145, Eucgr.H00418, Eucgr.H00565, Eucgr.H00576, Eucgr.H00639, Eucgr.H00724, Eucgr.H00809, Eucgr.H00880,
Eucgr.H00995, Eucgr.H01079, Eucgr.H01109, Eucgr.H01180, Eucgr.H01184, Eucgr.H01369, Eucgr.H01498, Eucgr.H01500, Eucgr.H01502, Eucgr.H01505, Eucgr.H01575, Eucgr.H01580, Eucgr.H01631, Eucgr.H01641, Eucgr.H01644, Eucgr.H01650, Eucgr.H01695, Eucgr.H01711, Eucgr.H01770, Eucgr.H01859, Eucgr.H01861, Eucgr.H01878, Eucgr.H01879, Eucgr.H02061, Eucgr.H02092,
Eucgr.H02126, Eucgr.H02150, Eucgr.H02387, Eucgr.H02431, Eucgr.H02483, Eucgr.H02594, Eucgr.H02726, Eucgr.H02748, Eucgr.H02789, Eucgr.H02844, Eucgr.H02851, Eucgr.H03031, Eucgr.H03047, Eucgr.H03053, Eucgr.H03059, Eucgr.H03060, Eucgr.H03062, Eucgr.H03063, Eucgr.H03127, Eucgr.H03413, Eucgr.H03515, Eucgr.H03622, Eucgr.H03933, Eucgr.H03940, Eucgr.H04001,
Eucgr.H04002, Eucgr.H04007, Eucgr.H04010, Eucgr.H04496, Eucgr.H04505, Eucgr.H04904, Eucgr.H04928, Eucgr.H04981, Eucgr.H04984, Eucgr.H04994, Eucgr.H05065, Eucgr.H05067, Eucgr.I00127, Eucgr.I00236, Eucgr.I00284, Eucgr.I00340, Eucgr.I00345, Eucgr.I00370, Eucgr.I00529, Eucgr.I00751, Eucgr.I00795, Eucgr.I00926, Eucgr.I00971, Eucgr.I01079, Eucgr.I01142,
Eucgr.I01249, Eucgr.I01297, Eucgr.I01307, Eucgr.I01483, Eucgr.I01620, Eucgr.I01836, Eucgr.I02069, Eucgr.I02074, Eucgr.I02210, Eucgr.I02348, Eucgr.I02349, Eucgr.I02464, Eucgr.I02484, Eucgr.I02493, Eucgr.I02494, Eucgr.I02537, Eucgr.I02585, Eucgr.I02611, Eucgr.I02656, Eucgr.I02804, Eucgr.J00213, Eucgr.J00309, Eucgr.J00355, Eucgr.J00370, Eucgr.J00395,
Eucgr.J00398, Eucgr.J00463, Eucgr.J00617, Eucgr.J00863, Eucgr.J00868, Eucgr.J00939, Eucgr.J00969, Eucgr.J01007, Eucgr.J01163, Eucgr.J01177, Eucgr.J01303, Eucgr.J01361, Eucgr.J01397, Eucgr.J01401, Eucgr.J01592, Eucgr.J01659, Eucgr.J01753, Eucgr.J01795, Eucgr.J01920, Eucgr.J01962, Eucgr.J01967, Eucgr.J01971, Eucgr.J02036, Eucgr.J02167, Eucgr.J02231,
Eucgr.J02246, Eucgr.J02263, Eucgr.J02393, Eucgr.J02409, Eucgr.J02702, Eucgr.J02870, Eucgr.J02889, Eucgr.J02904, Eucgr.J02940, Eucgr.J02973, Eucgr.J03052, Eucgr.J03121, Eucgr.J03147, Eucgr.K00136, Eucgr.K00225, Eucgr.K00373, Eucgr.K00404, Eucgr.K00545, Eucgr.K00720, Eucgr.K00756, Eucgr.K00810, Eucgr.K01039, Eucgr.K01361, Eucgr.K01438, Eucgr.K01476,
Eucgr.K01653, Eucgr.K01658, Eucgr.K01659, Eucgr.K01661, Eucgr.K01712, Eucgr.K02032, Eucgr.K02199, Eucgr.K02377, Eucgr.K02450, Eucgr.K02600, Eucgr.K02756, Eucgr.K03055, Eucgr.K03167, Eucgr.K03244, Eucgr.K03314, Eucgr.K03365, Eucgr.L00044, Eucgr.L00048, Eucgr.L00075, Eucgr.L00175, Eucgr.L00198, Eucgr.L00316, Eucgr.L00478, Eucgr.L00579, Eucgr.L00585,
Eucgr.L00914, Eucgr.L01023, Eucgr.L01157, Eucgr.L01244, Eucgr.L01254, Eucgr.L01287, Eucgr.L01487, Eucgr.L01682, Eucgr.L01871, Eucgr.L01873, Eucgr.L01916, Eucgr.L01973, Eucgr.L02094, Eucgr.L02095, Eucgr.L02369, Eucgr.L02455, Eucgr.L02616, Eucgr.L02684, Eucgr.L02749, Eucgr.L02790, Eucgr.L02863, Eucgr.L02879, Eucgr.L03020, Eucgr.L03045, Eucgr.L03324,
Eucgr.L03402, Eucgr.L03494, Eucgr.L03512, Eucgr.L03534, Eucgr.L03727
